Organism: Petunia axillaris
Source: MapMan bin assignment (PLAZA 5.0)

Polynucleotide phosphorylase (2):
Peaxi162Scf00129g01334, Peaxi162Scf01421g00012

Exoribonuclease (1):
Peaxi162Scf00165g01015

Endoribonuclease (1):
Peaxi162Scf00300g00515

Exo-/endoribonuclease (2):
Peaxi162Scf00536g00312, Peaxi162Scf00089g00522

Endoribonuclease (2):
Peaxi162Scf00413g00612, Peaxi162Scf01607g00112

Exoribonuclease (1):
Peaxi162Scf00069g01835

Endoribonuclease (1):
Peaxi162Scf00025g02620

Endoribonuclease (1):
Peaxi162Scf00038g01518

Endoribonuclease (1):
Peaxi162Scf00699g00520

MapMan bin: RNA processing > organelle machinery > ribonuclease activities
Identifier: 16.11.1
Parent bin: RNA processing > organelle machinery
Child terms with annotated genes: RNA processing > organelle machinery > ribonuclease activities > polynucleotide phosphorylase (PNP) (2); RNA processing > organelle machinery > ribonuclease activities > exoribonuclease (RNase R) (1); RNA processing > organelle machinery > ribonuclease activities > endoribonuclease (RNase E) (1); RNA processing > organelle machinery > ribonuclease activities > exo-/endoribonuclease (RNase J) (2); RNA processing > organelle machinery > ribonuclease activities > endoribonuclease (CSP41) (2); RNA processing > organelle machinery > ribonuclease activities > exoribonuclease (ERIL) (1); RNA processing > organelle machinery > ribonuclease activities > endoribonuclease (MNU) (1); RNA processing > organelle machinery > ribonuclease activities > endoribonuclease (RNC3/4) (1); RNA processing > organelle machinery > ribonuclease activities > endoribonuclease (YbeY) (1)
